Pathway: Biosynthesis of unsaturated fatty acids - Bucephala clangula (common goldeneye)
KEGG pathway bcla01040
Organism: Bucephala clangula (common goldeneye) (Eukaryotes > Animals > Birds > Anseriformes)
The steps and any description are KEGG's general ones. This genome's genes are matched to them by orthology.
Only part of this genome's gene assignments is listed here.
Class: Metabolism > Lipid metabolism

[beta-Oxidation, peroxisome, VLCFA (module M00861, partly present)]
1. (6Z,9Z,12Z,15Z,18Z,21Z)-Tetracosahexaenoyl-CoA => (2E,6Z,9Z,12Z,15Z,18Z,21Z)-Tetracosaheptaenoyl-CoA. (6Z,9Z,12Z,15Z,18Z,21Z)-Tetracosahexaenoyl-CoA + Oxygen <=> (2E,6Z,9Z,12Z,15Z,18Z,21Z)-Tetracosaheptaenoyl-CoA + Hydrogen peroxide (R07934, EC 1.3.3.6). Catalysed by acyl-CoA oxidase: ACOX3 (308443211), ACOX1 (308450966).
2. (2E,6Z,9Z,12Z,15Z,18Z,21Z)-Tetracosaheptaenoyl-CoA => (3R,6Z,9Z,12Z,15Z,18Z,21Z)-3-Hydroxytetracosahexaenoyl-CoA. Reaction R07935.
3. (3R,6Z,9Z,12Z,15Z,18Z,21Z)-3-Hydroxytetracosahexaenoyl-CoA => (6Z,9Z,12Z,15Z,18Z,21Z)-3-Oxotetracosahexaenoyl-CoA. Reaction R07936.
4. (6Z,9Z,12Z,15Z,18Z,21Z)-3-Oxotetracosahexaenoyl-CoA => (4Z,7Z,10Z,13Z,16Z,19Z)-Docosahexaenoyl-CoA. (4Z,7Z,10Z,13Z,16Z,19Z)-Docosahexaenoyl-CoA + Acetyl-CoA <=> CoA + (6Z,9Z,12Z,15Z,18Z,21Z)-3-Oxotetracosahexaenoyl-CoA (R07937, EC 2.3.1.176). Catalysed by sterol carrier protein 2: SCP2 (308446905).
5. New starting compound: (6Z,9Z,12Z,15Z,18Z)-Tetracosapentaenoyl-CoA => (2E,6Z,9Z,12Z,15Z,18Z)-Tetracosahexaenoyl-CoA. (6Z,9Z,12Z,15Z,18Z)-Tetracosapentaenoyl-CoA + Oxygen <=> (2E,6Z,9Z,12Z,15Z,18Z)-Tetracosahexaenoyl-CoA + Hydrogen peroxide (R07950, EC 1.3.3.6). Catalysed by acyl-CoA oxidase: ACOX3, ACOX1.
6. (2E,6Z,9Z,12Z,15Z,18Z)-Tetracosahexaenoyl-CoA => (3R,6Z,9Z,12Z,15Z,18Z)-3-Hydroxytetracosapentaenoyl-CoA. Reaction R07951.
7. (3R,6Z,9Z,12Z,15Z,18Z)-3-Hydroxytetracosapentaenoyl-CoA => (6Z,9Z,12Z,15Z,18Z)-3-Oxotetracosapentaenoyl-CoA. Reaction R07952.
8. (6Z,9Z,12Z,15Z,18Z)-3-Oxotetracosapentaenoyl-CoA => (4Z,7Z,10Z,13Z,16Z)-Docosapentaenoyl-CoA. (4Z,7Z,10Z,13Z,16Z)-Docosapentaenoyl-CoA + Acetyl-CoA <=> CoA + (6Z,9Z,12Z,15Z,18Z)-3-Oxotetracosapentaenoyl-CoA (R07953, EC 2.3.1.176). Catalysed by sterol carrier protein 2: SCP2.

[Further reactions]
Palmitoyl-CoA => Hexadecanoic acid. Palmitoyl-CoA + H2O <=> CoA + Hexadecanoic acid (R01274, EC 3.1.2.2). Catalysed by acyl-coenzyme A thioesterase 7: ACOT7 (308451896).
NADPH + H+ + (2E)-Octadecenoyl-CoA => Stearoyl-CoA. (2E)-Octadecenoyl-CoA + NADPH + H+ <=> Stearoyl-CoA + NADP+ (R07761, EC 1.3.1.93). Catalysed by very-long-chain enoyl-CoA reductase: LOC308446910 (308446910), TECR (308454729).
Stearoyl-CoA => Oleoyl-CoA. Stearoyl-CoA + 2 Ferrocytochrome b5 + Oxygen + 2 H+ <=> Oleoyl-CoA + 2 Ferricytochrome b5 + 2 H2O (R02222, EC 1.14.19.1). Catalysed by stearoyl-CoA desaturase (Delta-9 desaturase): SCD5 (308442994), SCD (308446116).
Oleoyl-CoA => (9Z)-Octadecenoic acid. Oleoyl-CoA + H2O <=> CoA + (9Z)-Octadecenoic acid (R08176, EC 3.1.2.2). Catalysed by acyl-coenzyme A thioesterase 7: ACOT7.
Linoleoyl-CoA => gamma-Linolenoyl-CoA. Linoleoyl-CoA + 2 Ferrocytochrome b5 + Oxygen + 2 H+ <=> gamma-Linolenoyl-CoA + 2 Ferricytochrome b5 + 2 H2O (R03814, EC 1.14.19.3). Catalysed by acyl-CoA 6-desaturase (Delta-6 desaturase): LOC308444841 (308444841).
gamma-Linolenoyl-CoA => (6Z,9Z,12Z)-Octadecatrienoic acid. gamma-Linolenoyl-CoA + H2O <=> CoA + (6Z,9Z,12Z)-Octadecatrienoic acid (R08181, EC 3.1.2.2). Catalysed by acyl-coenzyme A thioesterase 7: ACOT7.
Linoleoyl-CoA => Linoleate. Linoleoyl-CoA + H2O <=> CoA + Linoleate (R08177, EC 3.1.2.2). Catalysed by acyl-coenzyme A thioesterase 7: ACOT7.
(9Z,12Z,15Z)-Octadecatrienoyl-CoA => (6Z,9Z,12Z,15Z)-Octadecatetraenoyl-CoA. (9Z,12Z,15Z)-Octadecatrienoyl-CoA + 2 Ferrocytochrome b5 + Oxygen + 2 H+ <=> (6Z,9Z,12Z,15Z)-Octadecatetraenoyl-CoA + 2 Ferricytochrome b5 + 2 H2O (R07933, EC 1.14.19.3). Catalysed by acyl-CoA 6-desaturase (Delta-6 desaturase): LOC308444841.
(9Z,12Z,15Z)-Octadecatrienoyl-CoA => (9Z,12Z,15Z)-Octadecatrienoic acid. (9Z,12Z,15Z)-Octadecatrienoyl-CoA + H2O <=> CoA + (9Z,12Z,15Z)-Octadecatrienoic acid (R08178, EC 3.1.2.2). Catalysed by acyl-coenzyme A thioesterase 7: ACOT7.
Oleoyl-CoA => (6Z,9Z)-Octadecadienoyl-CoA. Oleoyl-CoA + 2 Ferrocytochrome b5 + Oxygen + 2 H+ <=> (6Z,9Z)-Octadecadienoyl-CoA + 2 Ferricytochrome b5 + 2 H2O (R12167, EC 1.14.19.3). Catalysed by acyl-CoA 6-desaturase (Delta-6 desaturase): LOC308444841.
Stearoyl-CoA => Octadecanoic acid. Stearoyl-CoA + H2O <=> CoA + Octadecanoic acid (R08174, EC 3.1.2.2). Catalysed by acyl-coenzyme A thioesterase 7: ACOT7.
(9Z,12Z,15Z,18Z,21Z)-Tetracosapentaenoyl-CoA => (6Z,9Z,12Z,15Z,18Z,21Z)-Tetracosahexaenoyl-CoA. (9Z,12Z,15Z,18Z,21Z)-Tetracosapentaenoyl-CoA + 2 Ferrocytochrome b5 + Oxygen + 2 H+ <=> (6Z,9Z,12Z,15Z,18Z,21Z)-Tetracosahexaenoyl-CoA + 2 Ferricytochrome b5 + 2 H2O (R11110, EC 1.14.19.3). Catalysed by acyl-CoA 6-desaturase (Delta-6 desaturase): LOC308444841.
(9Z,12Z,15Z,18Z)-Tetracosatetraenoyl-CoA => (6Z,9Z,12Z,15Z,18Z)-Tetracosapentaenoyl-CoA. (9Z,12Z,15Z,18Z)-Tetracosatetraenoyl-CoA + 2 Ferrocytochrome b5 + Oxygen + 2 H+ <=> (6Z,9Z,12Z,15Z,18Z)-Tetracosapentaenoyl-CoA + 2 Ferricytochrome b5 + 2 H2O (R11111, EC 1.14.19.3). Catalysed by acyl-CoA 6-desaturase (Delta-6 desaturase): LOC308444841.
Icosenoyl-CoA => (8Z,11Z)-Icosadienoyl-CoA. Icosenoyl-CoA + 2 Ferrocytochrome b5 + Oxygen + 2 H+ <=> (8Z,11Z)-Icosadienoyl-CoA + 2 Ferricytochrome b5 + 2 H2O (R12168, EC 1.14.19.3). Catalysed by acyl-CoA 6-desaturase (Delta-6 desaturase): LOC308444841.
(11Z,14Z,17Z)-Icosatrienoyl-CoA => (8Z,11Z,14Z,17Z)-Icosatetraenoyl-CoA. (11Z,14Z,17Z)-Icosatrienoyl-CoA + 2 Ferrocytochrome b5 + Oxygen + 2 H+ <=> (8Z,11Z,14Z,17Z)-Icosatetraenoyl-CoA + 2 Ferricytochrome b5 + 2 H2O (R12170, EC 1.14.19.3). Catalysed by acyl-CoA 6-desaturase (Delta-6 desaturase): LOC308444841.
(11Z,14Z)-Icosadienoyl-CoA => 8,11,14-Eicosatrienoyl-CoA. (11Z,14Z)-Icosadienoyl-CoA + 2 Ferrocytochrome b5 + Oxygen + 2 H+ <=> 8,11,14-Eicosatrienoyl-CoA + 2 Ferricytochrome b5 + 2 H2O (R12171, EC 1.14.19.3). Catalysed by acyl-CoA 6-desaturase (Delta-6 desaturase): LOC308444841.
Palmitoyl-CoA => Sapienoyl-CoA. Palmitoyl-CoA + 2 Ferrocytochrome b5 + Oxygen + 2 H+ <=> Sapienoyl-CoA + 2 Ferricytochrome b5 + 2 H2O (R12172, EC 1.14.19.3). Catalysed by acyl-CoA 6-desaturase (Delta-6 desaturase): LOC308444841.
Palmitoyl-CoA => Palmitoleoyl-CoA. Palmitoyl-CoA + 2 Ferrocytochrome b5 + Oxygen + 2 H+ <=> Palmitoleoyl-CoA + 2 Ferricytochrome b5 + 2 H2O (R12173, EC 1.14.19.1). Catalysed by stearoyl-CoA desaturase (Delta-9 desaturase): SCD5, SCD.

[Other genes on the map]
ELOVL5 (308440528): elongation of very long chain fatty acids protein 5 [K10244; EC 2.3.1.199]
